Lipopolysaccharide biosynthesis in Vreelandella stevensii
Subsystem of Halomonas_stevensii_CORRECTED (javiersolerasanchez/TFG_MicrobialCommunity), a genome-scale metabolic model of Vreelandella stevensii. It holds 18 reactions and 17 genes.
The model file names no subsystems; reactions are grouped by the subsystem or pathway that their identifiers have in BiGG, VMH, KEGG or MetaCyc, so a group may be only a fragment of its pathway.

1. (R)-3-Hydroxytetradecanoly-[acyl-carrier-protein]:UDP-N-acetyl- (rxn06729_c0), EC 2.3.1.129
   UDP-N-acetylglucosamine + HMA => UDP-3-O-(beta-hydroxymyristoyl)-N-acetylglucosamine + ACP  (cytosol_0)
   Genes: fig|1177117.3.peg.1777

2. UDP-3-O-acetylglucosamine deacetylase (rxn03146_c0), EC 3.5.1.108
   H2O + UDP-3-O-(beta-hydroxymyristoyl)-N-acetylglucosamine <=> Acetate + UDP-3-O-(beta-hydroxymyristoyl)-D-glucosamine  (cytosol_0)
   Genes: fig|1177117.3.peg.260

3. UDP-3-O-(3-hydroxymyristoyl)glucosamine acyltransferase (rxn06723_c0), EC 2.3.1.191
   UDP-3-O-(beta-hydroxymyristoyl)-D-glucosamine + HMA <=> H+ + UDP-2,3-bis(3-hydroxytetradecanoyl)glucosamine + ACP  (cytosol_0)
   Genes: fig|1177117.3.peg.1779

4. UDP-2,3-bis(3-hydroxytetradecanoyl)glucosamine diphosphatase (rxn03130_c0), EC 3.6.1.54
   H2O + UDP-2,3-bis(3-hydroxytetradecanoyl)glucosamine => UMP + Lipid X  (cytosol_0)
   Genes: fig|1177117.3.peg.676

5. UDP-2,3-bis(3-hydroxytetradecanoyl)-beta-D-glucosamine:2,3-bis-(3- (rxn03159_c0), EC 2.4.1.182
   UDP-2,3-bis(3-hydroxytetradecanoyl)glucosamine + Lipid X <=> UDP + Lipid A disaccharide  (cytosol_0)
   Genes: fig|1177117.3.peg.1776

6. ATP:2,3,2',3'-tetrakis(3-hydroxytetradecanoyl)-D-glucosaminyl-beta- (rxn03181_c0), EC 2.7.1.130
   ATP + Lipid A disaccharide <=> ADP + Lipid IV(A)  (cytosol_0)
   Genes: fig|1177117.3.peg.273

7. 3-deoxy-D-manno-octulosonic acid transferase (rxn03182_c0), EC 2.4.99.12
   CMP-KDO + Lipid IV(A) <=> CMP + KDO-lipid IV(A)  (cytosol_0)
   Genes: fig|1177117.3.peg.2384

8. 3-deoxy-D-manno-octulosonic acid transferase (rxn03439_c0), EC 2.4.99.13
   CMP-KDO + KDO-lipid IV(A) <=> CMP + kdo2-lipid iva  (cytosol_0)
   Genes: fig|1177117.3.peg.2384

9. Endotoxin Synthesis (lauroyl transferase) (rxn06865_c0), EC 2.3.1.-, 2.3.1.241
   kdo2-lipid iva + Dodecanoyl-ACP <=> Lauroyl-KDO2-lipid IV(A) + ACP  (cytosol_0)
   Genes: fig|1177117.3.peg.1349 or fig|1177117.3.peg.3069

10. Endotoxin Synthesis (myristoyl transferase) (rxn06848_c0), EC 2.3.1.-
   Lauroyl-KDO2-lipid IV(A) + Myristoyl-ACP <=> kdo2-lipid a + ACP  (cytosol_0)

11. sedoheptulose 7-phosphate isomerase (rxn03917_c0), EC 5.3.1.28
   Sedoheptulose7-phosphate <=> D-Glycero-D-manno-heptose7-phosphate  (cytosol_0)
   Genes: fig|1177117.3.peg.242

12. D-glycero-D-manno-heptose 7-phosphate kinase (rxn03918_c0), EC 2.7.1.167
   ATP + D-Glycero-D-manno-heptose7-phosphate <=> ADP + D-Glycero-D-manno-heptose1-7-bisphosphate  (cytosol_0)
   Genes: fig|1177117.3.peg.2383

13. D-glycero-D-manno-heptose 1,7-bisphosphate phosphatase (rxn03919_c0), EC 3.1.3.82
   H2O + D-Glycero-D-manno-heptose1-7-bisphosphate => Phosphate + H+ + D-Glycero-D-manno-heptose1-phosphate  (cytosol_0)
   Genes: fig|1177117.3.peg.2371

14. D-glycero-D-manno-hepose 1-phosphate adenyltransferase (rxn03916_c0), EC 2.7.7.70
   ATP + D-Glycero-D-manno-heptose1-phosphate <=> PPi + ADP-D-glycero-D-manno-heptose  (cytosol_0)
   Genes: fig|1177117.3.peg.2383

15. ADP-D-glycero-D-manno-heptose 6-epimerase (rxn03511_c0), EC 5.1.3.20
   ADP-D-glycero-D-manno-heptose <=> ADP-L-glycero-D-manno-heptose  (cytosol_0)
   Genes: fig|1177117.3.peg.2375

16. 2-Dehydro-3-deoxy-D-octonate-8-phosphate (rxn02331_c0), EC 2.5.1.55, 4.1.2.16
   H2O + Phosphoenolpyruvate + D-Arabinose5-phosphate <=> Phosphate + H+ + 3-Deoxy-D-manno-octulosonate8-phosphate  (cytosol_0)
   Genes: fig|1177117.3.peg.1587

17. 3-Deoxy-D-manno-octulosonate-8-phosphate 8-phosphohydrolase (rxn02404_c0), EC 3.1.3.45
   H2O + 3-Deoxy-D-manno-octulosonate8-phosphate => Phosphate + H+ + KDO  (cytosol_0)
   Genes: fig|1177117.3.peg.219

18. CTP:3-deoxy-D-manno-octulosonate cytidylyltransferase (rxn02405_c0), EC 2.7.7.38
   CTP + KDO => PPi + CMP-KDO  (cytosol_0)
   Genes: fig|1177117.3.peg.275 or fig|1177117.3.peg.94